Organism: Paraburkholderia largidicola. Proteins placed by automatic annotation (unreviewed entries).

Member: aldose 1-epimerase (EC 5.1.3.3). Genes: galM (PPGU16_25160, A0A7I8BMG7)
  alpha-D-glucose = beta-D-glucose [RHEA:10264]

Pathway: hexose metabolism (carbohydrate metabolism) in Paraburkholderia largidicola.
